MapMan bin: Chromatin organisation > histone chaperone activities > HIRA histone chaperone complex > component UBN
Species: Digitaria exilis
Database: MapMan bin assignment (PLAZA 5.0)
Identifier: 12.2.3.2
Parent bin: Chromatin organisation > histone chaperone activities > HIRA histone chaperone complex

Genes assigned to this bin (2):
- Dexi5A01G0034520
- Dexi5B01G0034610
